Penicillin and cephalosporin biosynthesis - Dokdonella koreensis
KEGG pathway dko00311
Organism: Dokdonella koreensis (Prokaryotes > Bacteria > other Gammaproteobacteria > Dokdonella)
Genes are placed on KEGG's reference pathway by orthology. The organism may not use every step.
Class: Metabolism > Biosynthesis of other secondary metabolites

Reactions
Penicillin => 6-Aminopenicillanate. Penicillin + H2O <=> Carboxylate + 6-Aminopenicillanate (R02170, EC 3.5.1.11). Catalysed by penicillin G amidase: I596_1956.
Penicillin => Penicilloic acid. Penicillin + H2O <=> Penicilloic acid (R06363, EC 3.5.2.6). Catalysed by beta-lactamase class A: I596_231.
